One subsystem of Chlorella Ohadii GEM (fayazsoleymani/c_ohadii_GEM), a genome-scale metabolic model of Chlorella ohadii: 3 reactions and 2 genes.

1. hexanoyl-[acp] reductase;hexanoyl-[acyl-carrier-protein] reductase, EC 1.3.1.9
   Hex-2-enoyl-ACPs + H+ + NADH -> NAD+ + Hexanoyl-ACPs  (chloroplast)
   Genes: KAI7843055.1

2. tRXN_HIS_mi_cy
   L-histidine [mitochondrion] -> L-histidine [cytoplasm]

3. serine--pyruvate aminotransferase;serine-pyruvate aminotransferase, EC 2.6.1.51
   L-alanine + hydroxypyruvate -> L-serine + pyruvate  (cytoplasm)
   Genes: KAI7845829.1

Subsystem: purine nucleobases degradation I (anaerobic)